Organism: Stenotrophomonas koreensis. Proteins placed by automatic annotation (unreviewed entries).

Sub-pathway: 3-deoxy-D-manno-octulosonate from D-ribulose 5-phosphate
Step 2 of 3: 3-deoxy-8-phosphooctulonate synthase (EC 2.5.1.55). Genes: kdsA (ABB25_03960, A0A0R0BRJ3)
  D-arabinose 5-phosphate + phosphoenolpyruvate + H2O = 3-deoxy-alpha-D-manno-2-octulosonate-8-phosphate + phosphate [RHEA:14053]

Pathway: 3-deoxy-D-manno-octulosonate biosynthesis (carbohydrate biosynthesis) in Stenotrophomonas koreensis.
